Phospholipid metabolism in Saccharothrix violaceirubra

Class: Lipid metabolism. Proteins placed by automatic annotation (unreviewed entries).

Other members. Genes: F4559_001432 (A0A7W7SZZ7), F4559_001810 (A0A7W7T1B1)
